MapMan bin: RNA processing > RNA modification > tRNA methylation > TRM6-TRM61 tRNA adenosine-methyltransferase complex > component TRM61
Species: Ananas comosus
Database: MapMan bin assignment (PLAZA 5.0)
Identifier: 16.5.7.1.1
Parent bin: RNA processing > RNA modification > tRNA methylation > TRM6-TRM61 tRNA adenosine-methyltransferase complex

Genes assigned to this bin (1):
- LOC109723653 (tRNA (adenine(58)-N(1))-methyltransferase catalytic subunit TRMT61A)
